Organism: Pisum sativum
Source: MapMan bin assignment (PLAZA 5.0)

Genes assigned to this bin (2):
- Psat1g066520
- Psat5g162280

MapMan bin: Protein homeostasis > proteolysis > metallopeptidase activities > FtsH endopeptidase activities > FtsH plastidial protease complexes > component FtsH7/9
Identifier: 19.4.5.8.2.2
Parent bin: Protein homeostasis > proteolysis > metallopeptidase activities > FtsH endopeptidase activities > FtsH plastidial protease complexes
